MapMan bin: RNA biosynthesis > transcriptional regulation > Homeobox  transcription factor superfamily > transcription factor (PINTOX)
Species: Tripterygium wilfordii
Database: MapMan bin assignment (PLAZA 5.0)
Identifier: 15.5.3.10
Parent bin: RNA biosynthesis > transcriptional regulation > Homeobox  transcription factor superfamily

Genes assigned to this bin (2):
- TWI34G0486
- TWI63G1089
